Organism: Sellimonas intestinalis. Proteins placed by automatic annotation (unreviewed entries).

Sub-pathway: 1-deoxy-D-xylulose 5-phosphate from D-glyceraldehyde 3-phosphate and pyruvate
Step 1 of 1: 1-deoxy-D-xylulose-5-phosphate synthase (EC 2.2.1.7). Genes: dxs (DW016_09630, A0A3E3K223)
  D-glyceraldehyde 3-phosphate + pyruvate + H(+) = 1-deoxy-D-xylulose 5-phosphate + CO2 [RHEA:12605]

Pathway: 1-deoxy-D-xylulose 5-phosphate biosynthesis (metabolic intermediate biosynthesis) in Sellimonas intestinalis.
